AGORA2 Lactobacillus fermentum F 6: Histidine metabolism
Organism: Lactobacillus fermentum F 6
15 reactions and 17 genes.
Reactions are grouped by the subsystem they have in other AGORA2 strains.

- ATP + 5-Phospho-alpha-D-ribose 1-diphosphate -> Diphosphate + 1-(5-Phosphoribosyl)-ATP in the cytoplasm. ATP phosphoribosyltransferase (EC 2.4.2.17), encoded by 767453.3.788_2.peg.
- Water + 1-(5-Phosphoribosyl)-ATP -> proton + Diphosphate + 1-(5-Phosphoribosyl)-AMP in the cytoplasm. phosphoribosyl-ATP pyrophosphatase (EC 3.6.1.31), encoded by 767453.3.797_4.peg.
- Water + 1-(5-Phosphoribosyl)-AMP -> 1-(5-Phosphoribosyl)-5-[(5-phosphoribosylamino)methylideneamino]imidazole-4-carboxamide in the cytoplasm. phosphoribosyl-AMP cyclohydrolase (EC 3.5.4.19), encoded by 767453.3.796_5.peg.
- 1-(5-Phosphoribosyl)-5-[(5-phosphoribosylamino)methylideneamino]imidazole-4-carboxamide <-> 5-[(5-phospho-1-deoxyribulos-1-ylamino)methylideneamino]-1-(5-phosphoribosyl)imidazole-4-carboxamide in the cytoplasm. 1-(5-phosphoribosyl)-5-[(5-phosphoribosylamino)methylideneamino)imidazole-4-carboxamide isomerase (EC 5.3.1.16), encoded by 767453.3.793_6.peg or 767453.3.794_6.peg.
- L-glutamine + 5-[(5-phospho-1-deoxyribulos-1-ylamino)methylideneamino]-1-(5-phosphoribosyl)imidazole-4-carboxamide -> 5-Amino-1-(5-Phospho-D-ribosyl)imidazole-4-carboxamide + D-erythro-1-(Imidazol-4-yl)glycerol 3-phosphate + L-glutamate + proton in the cytoplasm. Imidazole-glycerol-3-phosphate synthase (EC 2.4.2.-), encoded by 767453.3.784_7.peg.
- D-erythro-1-(Imidazol-4-yl)glycerol 3-phosphate -> Water + 3-(Imidazol-4-yl)-2-oxopropyl phosphate in the cytoplasm. imidazoleglycerol-phosphate dehydratase (EC 4.2.1.19), encoded by 767453.3.791_8.peg.
- 2-Oxoglutarate + L-Histidinol phosphate <-> L-glutamate + 3-(Imidazol-4-yl)-2-oxopropyl phosphate in the cytoplasm. Histidinol-phosphate aminotransferase (EC 2.6.1.9), encoded by 767453.3.798_9.peg.
- Water + L-Histidinol phosphate -> L-Histidinol + hydrogenphosphate in the cytoplasm. histidinol-phosphatase (EC 3.1.3.15), encoded by 767453.3.787_11.peg.
- Water + L-Histidinol + 2 Nicotinamide adenine dinucleotide -> 3 proton + L-histidine + 2 Nicotinamide adenine dinucleotide - reduced in the cytoplasm. histidinol dehydrogenase (EC 1.1.1.23), encoded by 767453.3.790_15.peg.
- L-Histidinol + Nicotinamide adenine dinucleotide <-> proton + L-Histidinal + Nicotinamide adenine dinucleotide - reduced in the cytoplasm. L-histidinol:NAD+ oxidoreductase, encoded by WP_015638837.1 or LBFF_RS04080 or LBFF_RS04080 or WP_015638837.1.
- Water + L-Histidinal + Nicotinamide adenine dinucleotide -> 2 proton + L-histidine + Nicotinamide adenine dinucleotide - reduced in the cytoplasm. L-histidinal:NAD+ oxidoreductase, encoded by LBFF_RS04080 or WP_015638837.1 or LBFF_RS04080 or WP_015638837.1.
- Water + Indole-3-acetamide -> indole-3-acetate + Ammonium in the cytoplasm. iad[c] amidohydrolase (EC 3.5.1.4), encoded by LBFF_RS01875.
- 4-Imidazolone-5-propanoate + Water -> N-Formimidoyl-L-glutamate + proton in the cytoplasm. Imidazolonepropionase (EC 3.5.2.7), encoded by WP_015639497.1.
- N-Formimidoyl-L-glutamate + Water + proton -> Formamide + L-glutamate in the cytoplasm. formimidoylglutamase (EC 3.5.3.8), encoded by LBFF_RS00665.
- Water + N-Formyl-L-aspartate <-> L-aspartate + Formate in the cytoplasm. N-Formyl-L-aspartate amidohydrolase, encoded by LBFF_RS07620 or WP_015639292.1.